Organism: Nocardiopsis mwathae. Proteins placed by automatic annotation (unreviewed entries).

Sub-pathway: cob(II)yrinate a,c-diamide from precorrin-2 (aerobic route)
Step 9 of 10: hydrogenobyrinic acid a,c-diamide synthase (glutamine-hydrolyzing) (EC 6.3.5.9). Genes: cobB (HNR23_002914, A0A7W9YIL0)
  hydrogenobyrinate + 2 L-glutamine + 2 ATP + 2 H2O = hydrogenobyrinate a,c-diamide + 2 L-glutamate + 2 ADP + 2 phosphate + 2 H(+) [RHEA:12544]

Sub-pathway: cob(II)yrinate a,c-diamide from sirohydrochlorin (anaerobic route)
Step 6 of 10: cobalt-precorrin-5B (C(1))-methyltransferase (EC 2.1.1.195). Genes: cbiD (HNR23_004565, A0A7W9YLR7)
  Co-precorrin-5B + S-adenosyl-L-methionine = Co-precorrin-6A + S-adenosyl-L-homocysteine [RHEA:26285]

Sub-pathway: adenosylcobalamin from cob(II)yrinate a,c-diamide
Step 2 of 7: corrinoid adenosyltransferase (EC 2.5.1.17). Genes: HNR23_000382 (A0A7W9YDX2)
  2 cob(II)alamin + reduced [electron-transfer flavoprotein] + 2 ATP = 2 adenosylcob(III)alamin + 2 triphosphate + oxidized [electron-transfer flavoprotein] + 3 H(+) [RHEA:28671]
  2 cob(II)yrinate a,c diamide + reduced [electron-transfer flavoprotein] + 2 ATP = 2 adenosylcob(III)yrinate a,c-diamide + 2 triphosphate + oxidized [electron-transfer flavoprotein] + 3 H(+) [RHEA:11528]
Step 5 of 7: adenosylcobinamide-phosphate guanylyltransferase (EC 2.7.7.62); adenosylcobinamide kinase (EC 2.7.1.156). Genes: HNR23_002633 (A0A7W9YI49)
  adenosylcob(III)inamide phosphate + GTP + H(+) = adenosylcob(III)inamide-GDP + diphosphate [RHEA:22712]
  adenosylcob(III)inamide + GTP = adenosylcob(III)inamide phosphate + GDP + H(+) [RHEA:15765]
  adenosylcob(III)inamide + ATP = adenosylcob(III)inamide phosphate + ADP + H(+) [RHEA:15769]
Step 7 of 7: adenosylcobinamide-GDP ribazoletransferase (EC 2.7.8.26). Genes: cobS (HNR23_002634, A0A7W9YI73)
  alpha-ribazole + adenosylcob(III)inamide-GDP = adenosylcob(III)alamin + GMP + H(+) [RHEA:16049]
  alpha-ribazole 5'-phosphate + adenosylcob(III)inamide-GDP = adenosylcob(III)alamin 5'-phosphate + GMP + H(+) [RHEA:23560]

Not placed at a step:
Other members. Genes: cbiN (HNR23_000866, A0A7W9YFZ5), cobD (HNR23_002932, A0A7W9YIP5), cobQ (HNR23_002931, A0A7W9YKI7), HNR23_004563 (A0A7W9YLR3), HNR23_004567 (A0A7W9YLS0), HNR23_004568 (A0A7W9YLS3), HNR23_004564 (A0A7W9YLS9), HNR23_004566 (A0A7W9YNU0), cbiM (HNR23_000867, A0A7X0D413)

Pathway: adenosylcobalamin biosynthesis (cofactor biosynthesis) in Nocardiopsis mwathae.
